Abscisic acid homeostasis

Organism: Chenopodium quinoa
Source: Plant Reactome R-CQI-9608520; GO: abscisic acid homeostasis (GO:1902265)

Inferred computationally, by protein orthology, from the curated rice pathway; names of forms and residue numbers follow that pathway's proteins.

Parent pathway: Hormone signaling, transport, and metabolism
Contains the pathways:
- Abscisic acid biosynthesis

Participating genes (sub-pathways included) (8): AUR62002735, AUR62003579, AUR62030185, LOC110683528, LOC110686562, LOC110688205, LOC110690238, LOC110729644